One subsystem of AGORA2 Anaerosporobacter mobilis DSM 15930, a genome-scale metabolic model of Anaerosporobacter mobilis DSM 15930, version 2.01: 17 reactions and 27 genes.

1. Hexosaminidase, EC 3.2.1.52
   N,N-diacetylchitobiose + H2O <-> 2 N-acetyl-D-glucosamine  (cytosol)
   Genes: BUB90_RS01100 or BUB90_RS13135
   MetaNetX MNXR5635

2. N-Acetylglucosamine 2-Epimerase, EC 5.1.3.8
   N-acetyl-D-glucosamine <-> N-acetyl-D-mannosamine  (cytosol)
   Genes: BUB90_RS02745
   KEGG R01207; MetaNetX MNXR95247

3. N-acetylneuraminate synthase, EC 2.5.1.56, 4.1.3.19
   N-acetyl-D-mannosamine + H2O + Phosphoenolpyruvate -> N-acetylneuraminate + phosphate  (cytosol)
   Genes: BUB90_RS16470 or BUB90_RS16380
   MetaNetX MNXR26433

4. N-Acetylneuraminate lyase, EC 4.1.3.3
   N-acetylneuraminate -> N-acetyl-D-mannosamine + Pyruvate  (cytosol)
   Genes: BUB90_RS13835
   Rhea 23299; KEGG R01811; MetaNetX MNXR95296

5. UDP-N-acetyl-D-glucosamine 2-epimerase (Hydrolysis), EC 3.2.1.183, 5.1.3.14, 5.1.3.7
   H2O + UDP-N-acetyl-alpha-D-glucosamine(2-) <-> N-acetyl-D-mannosamine + H+ + UDP  (cytosol)
   Genes: BUB90_RS08905 or BUB90_RS14595 or BUB90_RS15725
   KEGG R00414; MetaNetX MNXR105025

6. CMP Sialic Acid Synthase, EC 2.7.7.43
   N-acetylneuraminate + CTP -> CMP-N-acetyl-beta-neuraminate(2-) + Diphosphate  (cytosol)
   Genes: BUB90_RS16365 or BUB90_RS16385 or BUB90_RS16475
   MetaNetX MNXR68555

7. N-acetylmannosamine 6-phosphate epimerase, EC 5.1.3.9
   N-acetyl-D-mannosamine 6-phosphate(2-) <-> N-acetyl-D-glucosamine 6-phosphate(2-)  (cytosol)
   Genes: BUB90_RS13840
   MetaNetX MNXR81674

8. N-Acetylglucosamine-6-Phosphate Deacetylase, EC 3.5.1.25
   N-acetyl-D-glucosamine 6-phosphate(2-) + H2O -> Acetate + D-Glucosamine 6-phosphate  (cytosol)
   Genes: BUB90_RS22720 or BUB90_RS13855
   Rhea 22939; KEGG R02059; MetaNetX MNXR95528

9. Glucosamine-6-Phosphate Deaminase, EC 3.5.99.6
   D-Glucosamine 6-phosphate + H2O -> D-Fructose 6-phosphate + Ammonium  (cytosol)
   Genes: BUB90_RS11205 or BUB90_RS22715 or BUB90_RS13850
   Rhea 12175; KEGG R00765; MetaNetX MNXR99905

10. Glutamine-Fructose-6-Phosphate Transaminase, EC 2.6.1.16
   D-Fructose 6-phosphate + L-glutamine -> D-Glucosamine 6-phosphate + L-glutamate  (cytosol)
   Genes: BUB90_RS05425
   MetaNetX MNXR100107

11. UDP-N-Acetylglucosamine Diphosphorylase, EC 2.7.7.23
   N-Acetyl-D-glucosamine 1-phosphate + H+ + UTP -> Diphosphate + UDP-N-acetyl-alpha-D-glucosamine(2-)  (cytosol)
   Genes: BUB90_RS15975 and unknown gene
   MetaNetX MNXR105033

12. UDP-N-acetylglucosamine 2-epimerase, EC 5.1.3.14
   UDP-N-acetyl-alpha-D-glucosamine(2-) <-> UDP-N-acetyl-D-mannosamine  (cytosol)
   Genes: BUB90_RS15725 or BUB90_RS14595 or BUB90_RS08905
   MetaNetX MNXR55976

13. beta-1,4-N-acetylmannosaminyltransferase, EC 2.4.1.187
   UDP-N-acetyl-D-mannosamine + Undecaprenyl diphospho N-acetyl-glucosamine <-> N-Acetyl-beta-D-mannosaminyl-1,4-N-acetyl-D- glucosaminyldiphosphoundecaprenol + H+ + UDP  (cytosol)
   MetaNetX MNXR71097

14. UDP-N-acetyl-D-mannosamine oxidoreductase, EC 1.1.1.336
   H2O + 2 NAD+ + UDP-N-acetyl-D-mannosamine -> 3 H+ + 2 NADH + UDP-N-acetyl-D-mannosaminouronate  (cytosol)
   Genes: BUB90_RS08900
   MetaNetX MNXR55975

15. UDP-N-Acetylglucosamine 4-Epimerase, EC 5.1.3.7
   UDP-N-acetyl-alpha-D-glucosamine(2-) <-> UDP-N-acetyl-D-galactosamine(2-)  (cytosol)
   Genes: BUB90_RS11160 or BUB90_RS17720 or BUB90_RS15705
   MetaNetX MNXR55978

16. UDP-N-acetylglucosamine 1-carboxyvinyltransferase (EC 2.5.1.7)
   Phosphoenolpyruvate + UDP-N-acetyl-alpha-D-glucosamine(2-) <-> phosphate + UDP-N-acetyl-3-O-(1-carboxyvinyl)-D-glucosamine  (cytosol)
   Genes: BUB90_RS03720 or BUB90_RS01495
   MetaNetX MNXR55980

17. UDPgalactopyranose mutase, EC 5.4.99.9
   UDP-D-galactose(2-) -> UDP-D-galacto-1,4-furanose  (cytosol)
   Genes: BUB90_RS15750
   MetaNetX MNXR55999

Genes: BUB90_RS02745, BUB90_RS16470, BUB90_RS16380, BUB90_RS13835, BUB90_RS22720, BUB90_RS13855, BUB90_RS01100, BUB90_RS13135, BUB90_RS13840, BUB90_RS16365, BUB90_RS16385, BUB90_RS16475, BUB90_RS11205, BUB90_RS22715, BUB90_RS13850, BUB90_RS05425, BUB90_RS08900, BUB90_RS15725, BUB90_RS14595, BUB90_RS08905, BUB90_RS11160, BUB90_RS17720, BUB90_RS15705, BUB90_RS03720, BUB90_RS01495, BUB90_RS15975, BUB90_RS15750

Subsystem: Aminosugar metabolism